Path2Models BMID000000140508: Alanine, aspartate and glutamate metabolism
Organism: Methylobacterium extorquens (strain ATCC 14718 / DSM 1338 / AM1)
30 reactions and 58 genes.
The model assigns no subsystems; reactions are grouped by the KEGG pathway of their KEGG reaction, so a group may be only a fragment of its pathway. Arrows are two-way because the pipeline did not curate directions.

1. 5-phosphoribosylamine:diphosphate phospho-alpha-D-ribosyltransferase (glutamate-amidating) (MNXR55597_i), EC 2.4.2.14
   H2O + L-glutamine zwitterion + 5-phosphoribosyl diphosphate ⇌ diphosphate(3-) + 5-phosphonato-D-ribosylaminium(1-) + L-glutamate  (intracellular)
   Genes: Mex_1p4314 or MetaCyc_GBY6_2243_MONOMER or MetaCyc_GBY6_4062_MONOMER

2. hydrogen-carbonate:L-glutamine amido-ligase (ADP-forming, carbamate-phosphorylating) (MNXR33037_i), EC 6.3.5.5
   H2O + 2 ATP + L-glutamine zwitterion + bicarbonate ⇌ 2 H(+) + carbamoyl phosphate(2-) + 2 ADP + L-glutamate + phosphate  (intracellular)
   Genes: Mex_1p0440 or Mex_1p0858 or MetaCyc_GBY6_423_MONOMER or MetaCyc_GBY6_840_MONOMER

3. carbamoyl-phosphate:L-aspartate carbamoyltransferase (MNXR856_i), EC 2.1.3.2
   H(+) + N-carbamoyl-L-aspartate(2-) + phosphate ⇌ carbamoyl phosphate(2-) + L-aspartate(1-)  (intracellular)
   Genes: Mex_1p3527 or MetaCyc_GBY6_3363_MONOMER

4. IMP:L-aspartate ligase (GDP-forming) (MNXR54990_i), EC 6.3.4.4
   H(+) + IMP(2-) + L-aspartate(1-) + GTP ⇌ 2 H(+) + GDP(2-) + N(6)-(1,2-dicarboxylatoethyl)-AMP(4-) + phosphate  (intracellular)
   Genes: Mex_1p0776 or Mex_2p0999 or MetaCyc_GBY6_5927_MONOMER or MetaCyc_GBY6_755_MONOMER

5. N6-(1,2-dicarboxyethyl)AMP AMP-lyase (fumarate-forming) (MNXR514_i), EC 4.3.2.2
   AMP + fumarate(2-) ⇌ N(6)-(1,2-dicarboxylatoethyl)-AMP(4-)  (intracellular)
   Genes: Mex_1p0773 or MetaCyc_GBY6_752_MONOMER

6. L-aspartate:L-glutamine amido-ligase (AMP-forming) (MNXR33036_i), EC 6.3.5.4
   H2O + ATP + L-glutamine zwitterion + L-aspartate(1-) ⇌ H(+) + diphosphate(3-) + AMP + L-asparagine zwitterion + L-glutamate  (intracellular)
   Genes: Mex_1p5325 or Mex_1p0670 or Mex_1p4726 or Mex_1p3477 or Mex_1p3478 or MetaCyc_GBY6_5052_MONOMER

7. L-Asparagine amidohydrolase (MNXR842_i), EC 3.5.1.1, 3.5.1.38, 3.5.5.4
   NH4(+) + L-aspartate(1-) ⇌ L-asparagine zwitterion + H2O  (intracellular)
   Genes: Mex_1p0670 or Mex_1p4726 or Mex_1p5325 or MetaCyc_GBY6_650_MONOMER or MetaCyc_GBY6_4469_MONOMER

8. L-aspartate:ammonia ligase (AMP-forming) (MNXR844_i), EC 6.3.1.1, 6.3.5.4
   H(+) + diphosphate(3-) + AMP + L-asparagine zwitterion ⇌ NH4(+) + ATP + L-aspartate(1-)  (intracellular)
   Genes: Mex_1p0670 or Mex_1p4726 or Mex_1p5325 or MetaCyc_GBY6_5052_MONOMER

9. L-Aspartic acid:oxygen oxidoreductase (deaminating) (MNXR863_i), EC 1.4.3.15, 1.4.3.16, 1.4.3.2
   H2O + dioxygen + L-aspartate(1-) ⇌ NH4(+) + hydrogen peroxide + oxaloacetate  (intracellular)
   Genes: Mex_1p2836

10. L-Aspartate ammonia-lyase (MNXR869_i), EC 3.5.1.38, 4.3.1.1
   NH4(+) + fumarate(2-) ⇌ L-aspartate(1-)  (intracellular)
   Genes: Mex_1p4341 or MetaCyc_GBY6_4088_MONOMER

11. L-Aspartate:2-oxoglutarate aminotransferase (MNXR32641_i), EC 2.6.1.1
   oxaloacetate + L-glutamate ⇌ 2-oxoglutarate + L-aspartate(1-)  (intracellular)
   Genes: Mex_1p2053 or MetaCyc_GBY6_1940_MONOMER or MetaCyc_GBY6_2557_MONOMER or MetaCyc_GBY6_3705_MONOMER

12. L-Glutamate:NADP+ oxidoreductase (transaminating) (MNXR31609_i), EC 1.4.1.13
   H(+) + 2-oxoglutarate + L-glutamine zwitterion + NADPH ⇌ NADP(+) + 2 L-glutamate  (intracellular)
   Genes: Mex_1p3477 or Mex_1p3478 or Mex_1p2053 or Mex_1p5325 or MetaCyc_GBY6_3313_MONOMER or MetaCyc_GBY6_3314_MONOMER

13. L-glutamate:NAD+ oxidoreductase (transaminating) (MNXR31608_i), EC 1.4.1.14
   H(+) + NADH(2-) + 2-oxoglutarate + L-glutamine zwitterion ⇌ NAD(+) + 2 L-glutamate  (intracellular)
   Genes: Mex_1p3477 or Mex_1p3478 or Mex_1p2053 or Mex_1p5325

14. L-Glutamate:ammonia ligase (ADP-forming) (MNXR32767_i), EC 6.3.1.2
   H(+) + L-glutamine zwitterion + ADP + phosphate ⇌ NH4(+) + ATP + L-glutamate  (intracellular)
   Genes: Mex_1p1553 or Mex_1p2378 or Mex_1p2379 or Mex_1p4098 or Mex_1p2377 or MetaCyc_GBY6_2245_MONOMER or MetaCyc_GBY6_2246_MONOMER or MetaCyc_GBY6_3859_MONOMER

15. L-Glutamine amidohydrolase (MNXR32746_i), EC 1.4.1.13, 1.4.7.1, 3.5.1.2, 3.5.1.38, 4.3.3.6, 6.3.5.4, 6.3.5.5
   H2O + L-glutamine zwitterion ⇌ NH4(+) + L-glutamate  (intracellular)
   Genes: Mex_1p2377 or Mex_1p1553 or Mex_1p2378 or Mex_1p2379 or Mex_1p4098 or MetaCyc_GBY6_423_MONOMER or MetaCyc_GBY6_840_MONOMER or MetaCyc_GBY6_2244_MONOMER or MetaCyc_GBY6_3313_MONOMER or MetaCyc_GBY6_3314_MONOMER or MetaCyc_GBY6_5052_MONOMER

16. (S)-1-pyrroline-5-carboxylate:NAD+ oxidoreductase (MNXR32068_i), EC 1.5.1.-, 1.5.1.12
   2 H2O + (S)-1-pyrroline-5-carboxylate + NAD(+) ⇌ H(+) + NADH(2-) + L-glutamate  (intracellular)
   Genes: Mex_1p0211 or MetaCyc_GBY6_204_MONOMER

17. (S)-1-pyrroline-5-carboxylate:NADP+ oxidoreductase (MNXR32829_i), EC 1.5.1.12
   2 H2O + (S)-1-pyrroline-5-carboxylate + NADP(+) ⇌ H(+) + NADPH + L-glutamate  (intracellular)
   Genes: Mex_1p0211

18. L-glutamine:D-fructose-6-phosphate isomerase (deaminating) (MNXR37162_i), EC 2.6.1.16
   L-glutamine zwitterion + beta-D-fructofuranose 6-phosphate(2-) ⇌ 2-ammonio-2-deoxy-D-glucopyranose 6-phosphate(1-) + L-glutamate  (intracellular)
   Genes: Mex_1p4546 or Mex_1p4723 or Mex_1p2209 or MetaCyc_GBY6_4290_MONOMER or MetaCyc_GBY6_4466_MONOMER

19. 4-aminobutanoate:2-oxoglutarate aminotransferase (MNXR30569_i), EC 2.6.1.19
   4-oxobutanoate + L-glutamate ⇌ 4-aminobutanoate + 2-oxoglutarate  (intracellular)
   Genes: Mex_1p3113 or MetaCyc_GBY6_4209_MONOMER

20. 4-aminobutyrate transaminase (pyruvate dependent) (MNXR22781_i), EC 2.6.1.-, 2.6.1.96
   4-oxobutanoate + L-alanine zwitterion ⇌ 4-aminobutanoate + pyruvate  (intracellular)
   Genes: Mex_1p3113

21. L-Alanine:glyoxylate aminotransferase (MNXR574_i), EC 2.6.1.44
   pyruvate + glycine ⇌ L-alanine zwitterion + glyoxylate  (intracellular)
   Genes: Mex_1p1726 or Mex_1p4592

22. L-Alanine:2-oxoglutarate aminotransferase (MNXR32635_i), EC 2.6.1.2
   pyruvate + L-glutamate ⇌ 2-oxoglutarate + L-alanine zwitterion  (intracellular)
   Genes: Mex_1p1726 or Mex_1p4592 or Mex_1p2053

23. L-glutamate:NAD+ oxidoreductase (deaminating) (MNXR32818_i), EC 1.4.1.2, 1.4.1.3, 1.4.1.4
   H2O + NAD(+) + L-glutamate ⇌ H(+) + NADH(2-) + NH4(+) + 2-oxoglutarate  (intracellular)
   Genes: Mex_1p2053 or Mex_1p3477 or Mex_1p3478

24. L-Glutamate:NADP+ oxidoreductase (deaminating) (MNXR33333_i), EC 1.4.1.13, 1.4.1.2, 1.4.1.3, 1.4.1.4
   H2O + NADP(+) + L-glutamate ⇌ H(+) + NH4(+) + 2-oxoglutarate + NADPH  (intracellular)
   Genes: Mex_1p2053 or Mex_1p3477 or Mex_1p3478 or MetaCyc_GBY6_3313_MONOMER or MetaCyc_GBY6_3314_MONOMER

25. L-Alanine:NAD+ oxidoreductase (deaminating) (MNXR621_i), EC 1.4.1.1
   H2O + L-alanine zwitterion + NAD(+) ⇌ H(+) + NADH(2-) + NH4(+) + pyruvate  (intracellular)
   Genes: Mex_1p1726 or Mex_1p4592

26. Succinate-semialdehyde:NAD+ oxidoreductase (MNXR4909_i), EC 1.2.1.16, 1.2.1.24
   2 H(+) + NADH(2-) + succinate(2-) ⇌ 4-oxobutanoate + H2O + NAD(+)  (intracellular)
   Genes: Mex_1p4598

27. Succinate-semialdehyde:NADP+ oxidoreductase (MNXR4910_i), EC 1.2.1.16, 1.2.1.79
   2 H(+) + succinate(2-) + NADPH ⇌ 4-oxobutanoate + H2O + NADP(+)  (intracellular)
   Genes: Mex_1p4598 or MetaCyc_GBY6_4341_MONOMER

28. L-alanine:oxaloacetate aminotransferase (MNXR14595_i), EC 2.6.1.12
   pyruvate + L-aspartate(1-) ⇌ L-alanine zwitterion + oxaloacetate  (intracellular)
   Genes: Mex_1p1726 or Mex_1p4592

29. L-Citrulline:L-aspartate ligase (AMP-forming) (MNXR783_i), EC 6.3.4.5
   H(+) + diphosphate(3-) + AMP + (N(omega)-L-arginino)succinate(1-) ⇌ L-citrulline zwitterion + ATP + L-aspartate(1-)  (intracellular)
   Genes: Mex_1p2294 or MetaCyc_GBY6_2162_MONOMER

30. 2-(Nomega-L-arginino)succinate arginine-lyase (fumarate-forming) (MNXR782_i), EC 4.3.2.1
   L-argininium(1+) + fumarate(2-) ⇌ (N(omega)-L-arginino)succinate(1-)  (intracellular)
   Genes: Mex_1p3503 or MetaCyc_GBY6_3339_MONOMER

Genes: Mex_1p4314, MetaCyc_GBY6_2243_MONOMER, MetaCyc_GBY6_4062_MONOMER, Mex_1p0773, MetaCyc_GBY6_752_MONOMER, Mex_1p0776, Mex_2p0999, MetaCyc_GBY6_5927_MONOMER, MetaCyc_GBY6_755_MONOMER, Mex_1p0440, Mex_1p0858, MetaCyc_GBY6_423_MONOMER, MetaCyc_GBY6_840_MONOMER, Mex_1p3527, MetaCyc_GBY6_3363_MONOMER, Mex_1p5325, Mex_1p0670, Mex_1p4726, Mex_1p3477, Mex_1p3478, MetaCyc_GBY6_5052_MONOMER, MetaCyc_GBY6_650_MONOMER, MetaCyc_GBY6_4469_MONOMER, Mex_1p2836, Mex_1p2053, MetaCyc_GBY6_1940_MONOMER, MetaCyc_GBY6_2557_MONOMER, MetaCyc_GBY6_3705_MONOMER, Mex_1p2294, MetaCyc_GBY6_2162_MONOMER, Mex_1p4341, MetaCyc_GBY6_4088_MONOMER, Mex_1p3503, MetaCyc_GBY6_3339_MONOMER, Mex_1p1726, Mex_1p4592, Mex_1p4598, MetaCyc_GBY6_4341_MONOMER, MetaCyc_GBY6_3313_MONOMER, MetaCyc_GBY6_3314_MONOMER, Mex_1p1553, Mex_1p2378, Mex_1p2379, Mex_1p4098, Mex_1p2377, MetaCyc_GBY6_2245_MONOMER, MetaCyc_GBY6_2246_MONOMER, MetaCyc_GBY6_3859_MONOMER, MetaCyc_GBY6_2244_MONOMER, Mex_1p0211, MetaCyc_GBY6_204_MONOMER, Mex_1p4546, Mex_1p4723, Mex_1p2209, MetaCyc_GBY6_4290_MONOMER, MetaCyc_GBY6_4466_MONOMER, Mex_1p3113, MetaCyc_GBY6_4209_MONOMER